# Two-component system - Rhodococcus antarcticus
KEGG pathway rant02020
Organism: Rhodococcus antarcticus (Prokaryotes > Bacteria > Actinomycetota > Rhodococcus)
Derived from the reference map by orthology, which does not show that the pathway is active here.
Class: Environmental Information Processing > Signal transduction

Interactions and regulation (reference wiring, genes placed by orthology)
- Key: -> activation, -| inhibition, => induced expression, =| repressed expression, --- binding, -+- dissociation, ..> indirect effect, -/- lost interaction, ... state change.
- Orthophosphate is linked to RHODO2019_01630 [senX3] (relation type not given)
- RHODO2019_01630 [senX3] -> RHODO2019_01635 [regX3] (phosphorylation)
- RHODO2019_01635 [regX3] => pstS; RHODO2019_01630 [senX3]
- Potassium cation -> RHODO2019_04435 [kdpD]
- RHODO2019_04435 [kdpD] -> RHODO2019_04440 [kdpE] (phosphorylation)
- RHODO2019_04440 [kdpE] => kdpA; kdpB; RHODO2019_04430 [kdpC]
- RHODO2019_11115 [desK] -> RHODO2019_11110 [desR] (phosphorylation)
- RHODO2019_13185 [mprB] -> RHODO2019_13190 [mprA] (phosphorylation)
- RHODO2019_13190 [mprA] => RHODO2019_03365 [pepD]/RHODO2019_13180 [pepD]
- CO is linked to RHODO2019_08615 [devS] (relation type not given)
- RHODO2019_08615 [devS] -> RHODO2019_08610 [devR] (phosphorylation)
- Nitric oxide is linked to RHODO2019_08615 [devS] (relation type not given)
- Oxygen is linked to RHODO2019_00835 [prrB] (relation type not given)
- RHODO2019_00835 [prrB] -> RHODO2019_00830 [prrA] (phosphorylation)
- mtrB -> mtrA (phosphorylation)
- mtrA => dnaA
- RHODO2019_04490 [glnD] -> RHODO2019_04485 [glnB]

Genes
- RHODO2019_01630: ATP-binding protein [K07768; EC 2.7.13.3]
- RHODO2019_01635: response regulator transcription factor [K07776]
- pstS (RHODO2019_00805): phosphate ABC transporter substrate-binding protein PstS [K02040]
- RHODO2019_12285: trypsin-like peptidase domain-containing protein [K04771; EC 3.4.21.107]
- RHODO2019_04570: FliA/WhiG family RNA polymerase sigma factor [K02405]
- RHODO2019_04435: sensor histidine kinase KdpD [K07646; EC 2.7.13.3]
- RHODO2019_04440: response regulator [K07667]
- kdpA (RHODO2019_04420): potassium-transporting ATPase subunit KdpA [K01546]
- kdpB (RHODO2019_04425): potassium-transporting ATPase subunit KdpB [K01547; EC 7.2.2.6]
- RHODO2019_04430: potassium-transporting ATPase subunit C [K01548]
- RHODO2019_07130: COX15/CtaA family protein [K02259; EC 1.17.99.9]
- RHODO2019_13185: ATP-binding protein [K07653; EC 2.7.13.3]
- RHODO2019_13190: response regulator transcription factor [K07669]
- RHODO2019_03365: trypsin-like peptidase domain-containing protein [K08372; EC 3.4.21.-]
- RHODO2019_13180: trypsin-like peptidase domain-containing protein [K08372; EC 3.4.21.-]
- mtrB (RHODO2019_03570): MtrAB system histidine kinase MtrB [K07654; EC 2.7.13.3]
- mtrA (RHODO2019_03565): MtrAB system response regulator MtrA [K07670]
- dnaA (RHODO2019_16445): chromosomal replication initiator protein DnaA [K02313]
- RHODO2019_00835: HAMP domain-containing histidine kinase [K07655; EC 2.7.13.3]
- RHODO2019_00830: response regulator transcription factor [K07671]
- RHODO2019_08895: CoA ester lyase [K01644; EC 4.1.3.34]
- RHODO2019_09020: CoA ester lyase [K01644; EC 4.1.3.34]
- RHODO2019_11990: aldolase/citrate lyase family protein [K01644; EC 4.1.3.34]
- RHODO2019_03705: NADP-dependent malic enzyme [K00027; EC 1.1.1.38]
- RHODO2019_14230: NAD-dependent malic enzyme [K00027; EC 1.1.1.38]
- RHODO2019_08510: nitrate reductase subunit alpha [K00370; EC 1.7.5.1, 1.7.99.-]
- narH (RHODO2019_08505): nitrate reductase subunit beta [K00371; EC 1.7.5.1, 1.7.99.-]
- narI (RHODO2019_08495): respiratory nitrate reductase subunit gamma [K00374; EC 1.7.5.1, 1.7.99.-]
- narJ (RHODO2019_08500): nitrate reductase molybdenum cofactor assembly chaperone [K00373]
- RHODO2019_11115: histidine kinase [K07778; EC 2.7.13.3]
- RHODO2019_11110: response regulator transcription factor [K07693]
- RHODO2019_08615: GAF domain-containing protein [K07682; EC 2.7.13.3]
- RHODO2019_08610: response regulator transcription factor [K07695]
- RHODO2019_15185: TadA family conjugal transfer-associated ATPase [K02283; EC 7.4.2.8]
- RHODO2019_15180: type II secretion system F family protein [K12510]
- RHODO2019_04490: [protein-PII] uridylyltransferase [K00990; EC 2.7.7.59]
- RHODO2019_04485: P-II family nitrogen regulator [K04751]
- glnA (RHODO2019_10245): type I glutamate--ammonia ligase [K01915; EC 6.3.1.2]
- glnA (RHODO2019_10275): type I glutamate--ammonia ligase [K01915; EC 6.3.1.2]
- RHODO2019_03970: acetyl-CoA C-acetyltransferase [K00626; EC 2.3.1.9]
- RHODO2019_05765: acetyl-CoA C-acetyltransferase [K00626; EC 2.3.1.9]
- RHODO2019_11600: acetyl-CoA C-acetyltransferase [K00626; EC 2.3.1.9]
- RHODO2019_12890: acetyl-CoA C-acetyltransferase [K00626; EC 2.3.1.9]
- RHODO2019_17765: acetyl-CoA C-acetyltransferase [K00626; EC 2.3.1.9]
- RHODO2019_00645: cation:dicarboxylase symporter family transporter [K11103]
- RHODO2019_15255: Crp/Fnr family transcriptional regulator [K10914]
- RHODO2019_08235: cytochrome ubiquinol oxidase subunit I [K00425; EC 7.1.1.7]
- cydB (RHODO2019_08230): cytochrome d ubiquinol oxidase subunit II [K00426; EC 7.1.1.7]
- RHODO2019_00030: low molecular weight phosphatase family protein [K25307; EC 3.1.3.48]
- wecB (RHODO2019_00210): UDP-N-acetylglucosamine 2-epimerase (non-hydrolyzing) [K01791; EC 5.1.3.14]
- RHODO2019_15095: glycoside hydrolase family 6 protein [K01179; EC 3.2.1.4]
